Organism: Vireo altiloquus. Proteins placed by automatic annotation (unreviewed entries).

Member: NADP-retinol dehydrogenase (EC 1.1.1.300). Genes: Rdh10 (VIRALT_R10259, A0A7K5LQL1)
  all-trans-retinol + NADP(+) = all-trans-retinal + NADPH + H(+) [RHEA:25033]

Pathway: retinol metabolism (cofactor metabolism) in Vireo altiloquus.
